Protein biosynthesis > organelle machinery > plastidial ribosome > small ribosomal subunit proteome > component psRPS9
Quercus lobata, MapMan bin assignment (PLAZA 5.0)

Identifier: 17.7.2.2.9
Parent bin: Protein biosynthesis > organelle machinery > plastidial ribosome > small ribosomal subunit proteome

Genes assigned to this bin (1):
- RPS9 (ribosomal protein S9)
